One subsystem of Zygosaccharomyces_rouxii (Yeast-Species-GEMs, models), a genome-scale metabolic model of Zygosaccharomyces rouxii: 9 reactions and 9 genes.

1. 3,4-dihydroxy-2-butanone-4-phosphate synthase, EC 4.1.99.12
   D-ribulose 5-phosphate → 2-hydroxy-3-oxobutyl phosphate + formate + H+  (cytoplasm)
   Genes: RIB3

2. acid phosphatase (secreted), EC 3.1.3.2
   FMN + H2O → phosphate + riboflavin  (extracellular)
   Genes: PHO11 or PHO3 or PHO12

3. FMN adenylyltransferase, EC 2.7.7.2
   ATP + FMN + H+ → diphosphate + FAD  (cytoplasm)
   Genes: FAD1

4. GTP cyclohydrolase II, EC 3.5.4.25
   GTP + 3 H2O → 2,5-diamino-4-hydroxy-6-(5-phosphoribosylamino)pyrimidine + diphosphate + formate + 2 H+  (cytoplasm)
   Genes: RIB1

5. 2,5-diamino-6-ribosylamino-4(3H)-pyrimidinone 5'-phosphate reductase (NADPH), EC 1.1.1.302
   2,5-diamino-4-hydroxy-6-(5-phosphoribosylamino)pyrimidine + H+ + NADPH → 2,5-diamino-6-(5-phosphono)ribitylamino-4(3H)-pyrimidinone + NADP(+)  (cytoplasm)
   Genes: RIB7

6. 2,5-diamino-6-ribitylamino-4(3H)-pyrimidinone 5'-phosphate deaminase, EC 3.5.4.26, 5.4.99.28
   2,5-diamino-6-(5-phosphono)ribitylamino-4(3H)-pyrimidinone + H+ + H2O → 5-amino-6-(5-phosphoribitylamino)uracil + ammonium  (cytoplasm)
   Genes: ZYRO0B05082g

7. riboflavin synthase, EC 2.5.1.9
   2 6,7-dimethyl-8-(1-D-ribityl)lumazine → 5-amino-6-(D-ribitylamino)uracil + riboflavin  (cytoplasm)
   Genes: RIB5

8. thiamin diphosphatase, EC 3.1.3.2
   2 H2O + TDP → H+ + 2 phosphate + thiamine  (extracellular)
   Genes: PHO3

9. thiamin phosphatase, EC 3.1.3.2
   H2O + TMP → phosphate + thiamine  (extracellular)
   Genes: PHO3

Subsystem: Riboflavin metabolism